Pathway: Phosphatidylinositol signaling system - Linepithema humile (Argentine ant)
KEGG pathway lhu04070
Organism: Linepithema humile (Argentine ant) (Eukaryotes > Animals > Insects > Hymenoptera)
Derived from the reference map by orthology, which does not show that the pathway is active here.
Class: Environmental Information Processing > Signal transduction

Reactions:
1D-myo-Inositol 3-phosphate => myo-Inositol. 1D-myo-Inositol 3-phosphate + H2O <=> myo-Inositol + Orthophosphate (R01187, EC 3.1.3.25). Catalysed by myo-inositol-1(or 4)-monophosphatase: 105675874, 105675875, 105679548, 105680165, 136996863.
myo-Inositol + CDP-diacylglycerol => 1-Phosphatidyl-D-myo-inositol. CDP-diacylglycerol + myo-Inositol <=> CMP + 1-Phosphatidyl-D-myo-inositol (R01802, EC 2.7.8.11). Catalysed by CDP-diacylglycerol--inositol 3-phosphatidyltransferase: Pis (105673542).
1-Phosphatidyl-D-myo-inositol => 1,2-Diacyl-sn-glycerol + Inositol 1-phosphate. 1-Phosphatidyl-D-myo-inositol + H2O <=> Inositol 1-phosphate + 1,2-Diacyl-sn-glycerol (R03332, EC 3.1.4.11). Catalysed by phosphatidylinositol phospholipase C, gamma-1: sl (105673001); phosphatidylinositol phospholipase C, beta: 105670772, Plc21C (105671798), 105674793; phosphatidylinositol phospholipase C, epsilon: 105673877.
Inositol 1-phosphate => myo-Inositol. Inositol 1-phosphate + H2O <=> myo-Inositol + Orthophosphate (R01185, EC 3.1.3.25). Catalysed by myo-inositol-1(or 4)-monophosphatase: 105675874, 105675875, 105679548, 105680165, 136996863.
1,2-Diacyl-sn-glycerol => Phosphatidate. ATP + 1,2-Diacyl-sn-glycerol <=> ADP + Phosphatidate (R02240, EC 2.7.1.107). Catalysed by diacylglycerol kinase (ATP): rdgA (105670288), Dgk (105671005), 105672053, Dgkepsilon (105677126), 105679981.
Phosphatidate => CDP-diacylglycerol. CTP + Phosphatidate <=> Diphosphate + CDP-diacylglycerol (R01799, EC 2.7.7.41). Catalysed by phosphatidate cytidylyltransferase: Cds (105668827).
1-Phosphatidyl-D-myo-inositol => 1-Phosphatidyl-1D-myo-inositol 4-phosphate. ATP + 1-Phosphatidyl-D-myo-inositol <=> ADP + 1-Phosphatidyl-1D-myo-inositol 4-phosphate (R03361, EC 2.7.1.67). Catalysed by phosphatidylinositol 4-kinase A: Pi4KIIIalpha (105667581); phosphatidylinositol 4-kinase type 2: Pi4KIIalpha (105672610); phosphatidylinositol 4-kinase B: fwd (105677540).
1-Phosphatidyl-1D-myo-inositol 4-phosphate => 1-Phosphatidyl-D-myo-inositol 4,5-bisphosphate. ATP + 1-Phosphatidyl-1D-myo-inositol 4-phosphate <=> ADP + 1-Phosphatidyl-D-myo-inositol 4,5-bisphosphate (R03469, EC 2.7.1.68). Catalysed by 1-phosphatidylinositol-4-phosphate 5-kinase: PIP5K59B (105675097).
1-Phosphatidyl-D-myo-inositol 4,5-bisphosphate => D-myo-Inositol 1,4,5-trisphosphate + 1,2-Diacyl-sn-glycerol. 1-Phosphatidyl-D-myo-inositol 4,5-bisphosphate + H2O <=> D-myo-Inositol 1,4,5-trisphosphate + 1,2-Diacyl-sn-glycerol (R03435, EC 3.1.4.11). Catalysed by phosphatidylinositol phospholipase C, gamma-1: sl; phosphatidylinositol phospholipase C, beta: 105670772, Plc21C, 105674793; phosphatidylinositol phospholipase C, epsilon: 105673877.
D-myo-Inositol 1,4,5-trisphosphate => 1D-myo-Inositol 1,4-bisphosphate. D-myo-Inositol 1,4,5-trisphosphate + H2O <=> 1D-myo-Inositol 1,4-bisphosphate + Orthophosphate (R03394, EC 3.1.3.56). Catalysed by inositol polyphosphate 5-phosphatase INPP5A: 5PtaseI (105672434).
1D-myo-Inositol 1,4-bisphosphate => myo-Inositol 4-phosphate. 1D-myo-Inositol 1,3,4-trisphosphate + H2O <=> D-myo-Inositol 3,4-bisphosphate + Orthophosphate (R03427, EC 3.1.3.57). Catalysed by inositol polyphosphate 1-phosphatase: Ipp (105678194).
myo-Inositol 4-phosphate => myo-Inositol. myo-Inositol 4-phosphate + H2O <=> myo-Inositol + Orthophosphate (R01186, EC 3.1.3.25). Catalysed by myo-inositol-1(or 4)-monophosphatase: 105675874, 105675875, 105679548, 105680165, 136996863.
D-myo-Inositol 1,4,5-trisphosphate => 1D-myo-Inositol 1,3,4,5-tetrakisphosphate. ATP + D-myo-Inositol 1,4,5-trisphosphate <=> ADP + 1D-myo-Inositol 1,3,4,5-tetrakisphosphate (R03433, EC 2.7.1.127). Catalysed by 1D-myo-inositol-triphosphate 3-kinase: IP3K1 (105673186).
1D-myo-Inositol 1,3,4,5-tetrakisphosphate => 1D-myo-Inositol 1,3,4-trisphosphate. 1D-myo-Inositol 1,3,4,5-tetrakisphosphate + H2O <=> 1D-myo-Inositol 1,3,4-trisphosphate + Orthophosphate (R03430, EC 3.1.3.56). Catalysed by inositol polyphosphate 5-phosphatase INPP5A: 5PtaseI.
1D-myo-Inositol 1,3,4-trisphosphate => D-myo-Inositol 3,4-bisphosphate. 1D-myo-Inositol 1,4-bisphosphate + H2O <=> myo-Inositol 4-phosphate + Orthophosphate (R03393, EC 3.1.3.57). Catalysed by inositol polyphosphate 1-phosphatase: Ipp.
1D-myo-Inositol 1,3,4-trisphosphate => 1D-myo-Inositol 1,3,4,6-tetrakisphosphate. ATP + 1D-myo-Inositol 1,3,4-trisphosphate <=> ADP + 1D-myo-Inositol 1,3,4,6-tetrakisphosphate (R03429, EC 2.7.1.159). Catalysed by inositol-1,3,4-trisphosphate 5/6-kinase / inositol-tetrakisphosphate 1-kinase: 105673912.
1D-myo-Inositol 1,3,4,6-tetrakisphosphate => 1D-myo-Inositol 1,3,4,5,6-pentakisphosphate. ATP + 1D-myo-Inositol 1,3,4,6-tetrakisphosphate <=> ADP + 1D-myo-Inositol 1,3,4,5,6-pentakisphosphate (R03478, EC 2.7.1.140). Catalysed by inositol-polyphosphate multikinase: Ipk2 (105671661).
1D-myo-Inositol 1,3,4,5,6-pentakisphosphate => Phytic acid. Phytic acid + ADP <=> 1D-myo-Inositol 1,3,4,5,6-pentakisphosphate + ATP (R05202, EC 2.7.1.158). Catalysed by inositol-pentakisphosphate 2-kinase: Ipk1 (105679102).
Phytic acid => 1-Diphosinositol pentakisphosphate. ATP + Phytic acid <=> ADP + 1-Diphosinositol pentakisphosphate (R05799, EC 2.7.4.24). Catalysed by inositol-hexakisphosphate/diphosphoinositol-pentakisphosphate 1-kinase: l(1)G0196 (105676938).
5-PP-InsP5 => 1D-myo-Inositol 1,5-bis(diphosphate) 2,3,4,6-tetrakisphosphate. ATP + 5-PP-InsP5 <=> ADP + 1D-myo-Inositol 1,5-bis(diphosphate) 2,3,4,6-tetrakisphosphate (R08964, EC 2.7.4.24). Catalysed by inositol-hexakisphosphate/diphosphoinositol-pentakisphosphate 1-kinase: l(1)G0196.
1D-myo-Inositol 1,3,4,5-tetrakisphosphate => 1D-myo-Inositol 1,3,4,5,6-pentakisphosphate. ATP + 1D-myo-Inositol 1,3,4,5-tetrakisphosphate <=> ADP + 1D-myo-Inositol 1,3,4,5,6-pentakisphosphate (R10953, EC 2.7.1.151). Catalysed by inositol-polyphosphate multikinase: Ipk2.
D-myo-Inositol 1,4,5-trisphosphate => 1D-myo-Inositol 1,4,5,6-tetrakisphosphate. ATP + D-myo-Inositol 1,4,5-trisphosphate <=> ADP + 1D-myo-Inositol 1,4,5,6-tetrakisphosphate (R05800, EC 2.7.1.151). Catalysed by inositol-polyphosphate multikinase: Ipk2.
1D-myo-Inositol 1,4,5,6-tetrakisphosphate => 1D-myo-Inositol 1,3,4,5,6-pentakisphosphate. ATP + 1D-myo-Inositol 1,4,5,6-tetrakisphosphate <=> ADP + 1D-myo-Inositol 1,3,4,5,6-pentakisphosphate (R05801, EC 2.7.1.151). Catalysed by inositol-polyphosphate multikinase: Ipk2.
1-Phosphatidyl-D-myo-inositol 4,5-bisphosphate => 1-Phosphatidyl-1D-myo-inositol 4-phosphate. 1-Phosphatidyl-D-myo-inositol 4,5-bisphosphate + H2O <=> 1-Phosphatidyl-1D-myo-inositol 4-phosphate + Orthophosphate (R04404, EC 3.1.3.36). Catalysed by inositol polyphosphate 5-phosphatase INPP5B/F: Ocrl (105669453); inositol polyphosphate 5-phosphatase INPP5E: INPP5E (105671365); synaptojanin: Synj (105676133).
1-Phosphatidyl-1D-myo-inositol 4-phosphate => 1-Phosphatidyl-1D-myo-inositol 3,4-bisphosphate. ATP + 1-Phosphatidyl-1D-myo-inositol 4-phosphate <=> ADP + 1-Phosphatidyl-1D-myo-inositol 3,4-bisphosphate (R05795, EC 2.7.1.154). Catalysed by phosphatidylinositol-4-phosphate 3-kinase: Pi3K68D (105678054); phosphoinositide-3-kinase regulatory subunit alpha/beta/delta: Pi3K21B (105667777).
1-Phosphatidyl-1D-myo-inositol 3-phosphate => 1-Phosphatidyl-D-myo-inositol. 1-Phosphatidyl-1D-myo-inositol 3-phosphate + H2O <=> 1-Phosphatidyl-D-myo-inositol + Orthophosphate (R03363, EC 3.1.3.67). Catalysed by phosphatidylinositol-3,4,5-trisphosphate 3-phosphatase and dual-specificity protein phosphatase PTEN: Pten (105670175).
1-Phosphatidyl-D-myo-inositol => 1-Phosphatidyl-1D-myo-inositol 3-phosphate. ATP + 1-Phosphatidyl-D-myo-inositol <=> ADP + 1-Phosphatidyl-1D-myo-inositol 3-phosphate (R03362, EC 2.7.1.137, 2.7.1.154). Catalysed by phosphatidylinositol 3-kinase: Pi3K59F (105678308); phosphatidylinositol-4-phosphate 3-kinase: Pi3K68D; phosphoinositide-3-kinase regulatory subunit alpha/beta/delta: Pi3K21B.
1-Phosphatidyl-1D-myo-inositol 3-phosphate => 1-Phosphatidyl-1D-myo-inositol 3,5-bisphosphate. ATP + 1-Phosphatidyl-1D-myo-inositol 3-phosphate <=> ADP + 1-Phosphatidyl-1D-myo-inositol 3,5-bisphosphate (R05802, EC 2.7.1.150). Catalysed by 1-phosphatidylinositol-3-phosphate 5-kinase: fab1 (105679812).
1-Phosphatidyl-1D-myo-inositol 3,5-bisphosphate => 1-Phosphatidyl-1D-myo-inositol 5-phosphate. 1-Phosphatidyl-1D-myo-inositol 3,5-bisphosphate + H2O <=> 1-Phosphatidyl-1D-myo-inositol 5-phosphate + Orthophosphate (R10928, EC 3.1.3.95). Catalysed by myotubularin-related protein 1/2: mtm (105678030); myotubularin-related protein 3/4: 105673649; myotubularin-related protein 6/7/8: Mtmr6 (105668290); myotubularin-related protein 14: EDTP (105667801).
1-Phosphatidyl-1D-myo-inositol 5-phosphate => 1-Phosphatidyl-D-myo-inositol 4,5-bisphosphate. ATP + 1-Phosphatidyl-1D-myo-inositol 5-phosphate <=> ADP + 1-Phosphatidyl-D-myo-inositol 4,5-bisphosphate (R05803, EC 2.7.1.149). Catalysed by 1-phosphatidylinositol-5-phosphate 4-kinase: PIP4K (105670361).
1-Phosphatidyl-D-myo-inositol 4,5-bisphosphate => Phosphatidylinositol-3,4,5-trisphosphate. ATP + 1-Phosphatidyl-D-myo-inositol 4,5-bisphosphate <=> ADP + Phosphatidylinositol-3,4,5-trisphosphate (R04545, EC 2.7.1.153). Catalysed by phosphatidylinositol-4,5-bisphosphate 3-kinase catalytic subunit alpha/beta/delta: Pi3K92E (105678402); phosphoinositide-3-kinase regulatory subunit alpha/beta/delta: Pi3K21B.
Phosphatidylinositol-3,4,5-trisphosphate => 1-Phosphatidyl-D-myo-inositol 4,5-bisphosphate. Phosphatidylinositol-3,4,5-trisphosphate + H2O <=> 1-Phosphatidyl-D-myo-inositol 4,5-bisphosphate + Orthophosphate (R04513, EC 3.1.3.67). Catalysed by phosphatidylinositol-3,4,5-trisphosphate 3-phosphatase and dual-specificity protein phosphatase PTEN: Pten.
1-Phosphatidyl-D-myo-inositol 4,5-bisphosphate => 1-Phosphatidyl-1D-myo-inositol 5-phosphate. 1-Phosphatidyl-D-myo-inositol 4,5-bisphosphate + H2O <=> 1-Phosphatidyl-1D-myo-inositol 5-phosphate + Orthophosphate (R08981, EC 3.1.3.78). Catalysed by phosphatidylinositol-4,5-bisphosphate 4-phosphatase: 105674095.
Phosphatidylinositol-3,4,5-trisphosphate => 1-Phosphatidyl-1D-myo-inositol 3,4-bisphosphate. Phosphatidylinositol-3,4,5-trisphosphate + H2O <=> 1-Phosphatidyl-1D-myo-inositol 3,4-bisphosphate + Orthophosphate (R09827, EC 3.1.3.36). Catalysed by inositol polyphosphate 5-phosphatase INPP5B/F: Ocrl; inositol polyphosphate 5-phosphatase INPP5E: INPP5E; synaptojanin: Synj.
1-Phosphatidyl-1D-myo-inositol 4-phosphate => 1,2-Diacyl-sn-glycerol + 1D-myo-Inositol 1,4-bisphosphate. 1-Phosphatidyl-1D-myo-inositol 4-phosphate + H2O <=> 1D-myo-Inositol 1,4-bisphosphate + 1,2-Diacyl-sn-glycerol (R10952, EC 3.1.4.11). Catalysed by phosphatidylinositol phospholipase C, gamma-1: sl; phosphatidylinositol phospholipase C, beta: 105670772, Plc21C, 105674793; phosphatidylinositol phospholipase C, epsilon: 105673877.
1-Phosphatidyl-1D-myo-inositol 4-phosphate => 1-Phosphatidyl-D-myo-inositol. 1-Phosphatidyl-1D-myo-inositol 4-phosphate + H2O <=> 1-Phosphatidyl-D-myo-inositol + Orthophosphate (R11680, EC 3.1.3.-). Catalysed by phosphatidylinositol 4-phosphatase: Sac1 (105668461); phosphatidylinositol 4-phosphatase: sp3 (105672433).
1-Phosphatidyl-D-myo-inositol => 1-Phosphatidyl-1D-myo-inositol 5-phosphate. ATP + 1-Phosphatidyl-D-myo-inositol <=> ADP + 1-Phosphatidyl-1D-myo-inositol 5-phosphate (R10951, EC 2.7.1.150). Catalysed by 1-phosphatidylinositol-3-phosphate 5-kinase: fab1.

Other genes on the map:
105672844: putative inositol monophosphatase 3 [K15759; EC 3.1.3.7]
Itpr (105670881): inositol 1,4,5-trisphosphate receptor isoform X3 [K04958]
Pkc53E (105673816): protein kinase C, brain isozyme isoform X1 [K02677; EC 2.7.11.13]
105671121: calmodulin-like protein 4 [K02183]
105675367: calmodulin [K02183]
105677496: calmodulin [K02183]
